Alanine and Aspartate Metabolism in Planococcus maritimus Y42
Subsystem of EMBL GEMs Planococcus maritimus Y42, a genome-scale metabolic model of Planococcus maritimus Y42. It holds 6 reactions and 8 genes.
The model file names no subsystems; reactions are grouped by the subsystem or pathway that their identifiers have in BiGG, VMH, KEGG or MetaCyc, so a group may be only a fragment of its pathway.

1. Alanine racemase (ALAR), EC 5.1.1.1
   L-Alanine <=> D-Alanine  (cytosol)
   Genes: WP_077588011.1 or WP_077588973.1

2. L-alanine transaminase (ALATA_L), EC 2.6.1.2
   2-Oxoglutarate + L-Alanine <=> L-Glutamate + Pyruvate  (cytosol)
   Genes: WP_077590071.1

3. Aspartate transaminase (ASPTA), EC 2.6.1.1
   2-Oxoglutarate + L-Aspartate <=> L-Glutamate + Oxaloacetate  (cytosol)
   Genes: WP_077589501.1 or WP_077590710.1

4. E L-alanine-alpha-keto acid aminotransferase (ASPTA6), EC 2.6.1.12
   L-Alanine + Oxaloacetate <=> L-Aspartate + Pyruvate  (cytosol)
   Genes: WP_077589479.1

5. Asparagine synthase (glutamine-hydrolysing) (ASNS1), EC 6.3.5.4
   L-Aspartate + ATP + L-Glutamine + H2O => AMP + L-Asparagine + L-Glutamate + H+ + Diphosphate  (cytosol)
   Genes: WP_077591168.1

6. L-asparaginase (ASNN), EC 3.5.1.38
   L-Asparagine + H2O => L-Aspartate + Ammonium  (cytosol)
   Genes: WP_077589539.1